MapMan bin: Protein homeostasis > ubiquitin-proteasome system > ubiquitin-fold protein deconjugation > ubiquitin deconjugation > OTU deubiquitinase activities > deubiquitinase (OTU6-12)
Species: Phyllostachys edulis
Database: MapMan bin assignment (PLAZA 5.0)
Identifier: 19.2.3.1.2.5
Parent bin: Protein homeostasis > ubiquitin-proteasome system > ubiquitin-fold protein deconjugation > ubiquitin deconjugation > OTU deubiquitinase activities

Genes assigned to this bin (14):
- PH02Gene16846
- PH02Gene21293
- PH02Gene43130
- PH02Gene34330
- PH02Gene25369
- PH02Gene37933
- PH02Gene39503
- PH02Gene17443
- PH02Gene29373
- PH02Gene09123
- PH02Gene30123
- PH02Gene20597
- PH02Gene10935
- PH02Gene06199
